Traes_2BL_9CD6E043A targets (part 8 of 14)
Triticum aestivum, PlantRegMap

Genes with the motif in their promoter, continued:
Traes_4BS_DF0E51C30, Traes_1AL_E1AB079FF, Traes_6BL_DFD623460, Traes_5BL_CDCA9D76E, TRAES3BF261600040CFD_g, Traes_4DS_C874E8B66, Traes_2BL_7D8F45AF61, Traes_3DL_C15129838, Traes_4AS_292B92C84, TRAES3BF142600060CFD_g, TRAES3BF143600010CFD_g, Traes_5DL_416D7E460, Traes_4BL_9BB5A2541, Traes_2BL_F3BDF34C5, Traes_2DL_01DEC201E, TRAES3BF135900050CFD_g, TRAES3BF061500080CFD_g, TRAES3BF020100060CFD_g, TRAES3BF146000050CFD_g, Traes_4AL_C2DAF8C4F, TRAES3BF021600120CFD_g, Traes_5BS_940DB64ED, Traes_6AL_895062375, Traes_2DL_12A2C7A7A, TRAES3BF048800050CFD_g,
Traes_1AS_58EFB811B, Traes_4DS_1530AAA96, Traes_4DL_0D0BF450D, Traes_6DL_F6C000F48, Traes_4AL_287B5D344, Traes_5DL_0107C8C3A, Traes_7AS_81AE2D41B, TRAES3BF111600020CFD_g, TRAES3BF168900010CFD_g, TRAES3BF104400060CFD_TG, Traes_4BS_B83384C27, Traes_5BL_6E4024365, Traes_1BL_ACD20249A, Traes_6DL_850266B2A, Traes_2BS_FA76B3993, Traes_4AS_98710A490, Traes_4AL_EBB8BCFC3, TRAES3BF014100040CFD_g, Traes_5DS_BCE8108C8, TRAES3BF280300030CFD_g, Traes_1BS_215525F54, Traes_1BS_32C42BBF4, Traes_5BL_61696A035, Traes_5DL_714654FB4, Traes_4DL_98291F88B,
Traes_4AS_5C5799ED6, Traes_5DL_CC1A70B2F, TRAES3BF021600130CFD_g, Traes_4AL_54FF16737, Traes_5DL_496D47E2A, Traes_1DS_59C948E14, Traes_2BL_A402261EC1, Traes_2BS_6212C61DC, Traes_2BS_4928CEDAB, Traes_4DL_8C6108857, Traes_7AL_18EE69735, Traes_2BL_0021AA419, Traes_1AL_79B0A3D17, TRAES3BF090700040CFD_g, TRAES3BF061100040CFD_g, Traes_5DL_CA6205A6B, Traes_1BL_E56458703, Traes_7AL_593EA425F, Traes_7AS_9AB6D9A31, Traes_2BL_B472DE767, Traes_2DS_99538A3AE, TRAES3BF018800030CFD_g, Traes_1BS_812DB7D6C, Traes_1BS_7E65F3FEA, Traes_7DS_531E8B042,
TRAES3BF093800050CFD_g, Traes_2DL_CE4E3E789, Traes_6DL_31C0EE45D, Traes_2DL_FAFC3FEB5, Traes_1BL_8C5FC5741, Traes_5BL_16E46A346, Traes_6DS_87DB9A2F3, Traes_1AS_4A9E433A7, Traes_1AL_1E7404054, Traes_6AS_08EB1B974, Traes_6AS_76E9EE813, TRAES3BF016700060CFD_g, Traes_3AL_12863FBD6, Traes_7BL_2F813B344, Traes_7AL_BF9F08371, Traes_5DL_E4CC7D23D, Traes_5BL_91F474465, EPlTAEG00000006705, Traes_5BL_41B61C58F, TRAES3BF061200020CFD_g, Traes_5BL_1EA9B7C69, Traes_7BL_DF24D46E6, Traes_3DS_4D6C03FCF, Traes_5BL_252A1435A, Traes_6AL_9DC727B0F,
Traes_7AS_36E85FA63, Traes_1AS_05916C12F, Traes_2BL_5A885C3DE, Traes_2AL_46F66BDCE, Traes_5AL_C35622F43, TRAES3BF003200020CFD_g, Traes_2BS_7ADFD4E86, Traes_2DS_8917CF955, Traes_4DS_D3D974286, Traes_5BS_8845C568B, Traes_5BL_4D05C5BDB, Traes_3AS_C26B508C4, TRAES3BF069600300CFD_g, Traes_7DL_C71C41997, Traes_2AS_7C538BA0F, Traes_4BS_3ADAEFD0D, Traes_1AL_A8F13C0C8, Traes_4BS_F3C84BC95, Traes_6AL_5A0F75C79, Traes_2AL_E2EC4B301, Traes_3B_E3E03BA12, Traes_4BL_8BD1B62C8, Traes_4DL_E4FBAE522, Traes_6BS_CD19B82EC, Traes_6AS_5F0F9C287,
EPlTAEG00000000749, Traes_4BS_7F31CC8A1, Traes_4BS_972706075, Traes_6AL_A24712FA1, Traes_6DS_BF460054E, Traes_1AL_08D8D344F, Traes_6DL_961B6AFC5, Traes_6DS_883C011AD, Traes_7BS_AE6547AC9, Traes_5DL_C51700922, Traes_5DL_C7F1BB6A0, Traes_6BS_01B608644, Traes_5BL_3DED3C194, Traes_7AL_5D8A7ACA8, TRAES3BF278100130CFD_g, Traes_5BL_CEF9391B8, Traes_5BL_D3C383CF5, Traes_6DS_DE8449373, TRAES3BF016500010CFD_g, Traes_3AL_A05D50B62, Traes_6DL_3CACA0BAE, Traes_6AS_2E6F75FB3, TRAES3BF072600060CFD_g, Traes_1DS_504C1CBAA, TRAES3BF024300050CFD_g,
TRAES3BF168400240CFD_g, Traes_5AL_26B44A7A7, Traes_2DS_DBEEEE970, TRAES3BF102200100CFD_g, Traes_5DL_F4CE38EEF, Traes_4DL_2CC7963CE, Traes_1AS_A2ED8DA32, Traes_6AS_FCFE7953F, Traes_2BS_165B1ABD7, Traes_3AS_7C5D7A0B2, Traes_1BS_E832BE838, Traes_3AS_D6C94F9F1, Traes_1AS_F5A8841D2, Traes_7AL_1BAB53DCE, Traes_7AS_7164B14C3, TRAES3BF057800010CFD_g, Traes_5BL_2DE304B58, Traes_7DS_46B75C9BF, TRAES3BF060000050CFD_g, Traes_7DL_EF3292C55, Traes_5DL_70D5BB6FE, Traes_4BL_39B08F4B9, Traes_2AS_A059E4A03, EPlTAEG00000009517, TRAES3BF085800080CFD_g,
Traes_4DL_0ED84805B, Traes_6BL_F64D92B02, Traes_6AL_B5378EFF4, Traes_6BS_145BE5143, Traes_1BS_61D2AC9ED1, TRAES3BF069300020CFD_g, Traes_5BS_642EB7042, Traes_2AS_5770B959C, Traes_4AL_1724A8A27, Traes_6AS_66A98BA55, Traes_2BS_CE0B2A211, Traes_1AL_C75CC4AD0, Traes_6BL_3A98C155D, Traes_7BL_A4E6620A6, Traes_2BL_E96E501351, Traes_4AL_B953F3BFF, Traes_7BL_D95AFEC59, Traes_3B_C84E7D9A4, Traes_4BS_071914ED5, EPlTAEG00000007350, Traes_1BL_5BCCD53AE, Traes_1DS_5BAD8947E, Traes_4AS_9662391A9, Traes_2BL_89B629D3F, Traes_2BS_CA64D790B,
Traes_1AS_206F286D6, Traes_4AS_7358682F0, TRAES3BF091800060CFD_g, Traes_2AL_7D6E0B79A, Traes_2AS_5DCDE65C8, Traes_4DS_1CFB686D9, Traes_2DL_3E4BFB46E, Traes_2DL_85AFEAF70, Traes_6BL_393B2508F, Traes_4DS_7D1E0FB8F, Traes_1DL_B77C961EA, Traes_1AS_DC73D9CFE, TRAES3BF278100030CFD_g, Traes_5BS_242B8923E, Traes_2BL_7F44259A3, TRAES3BF076800050CFD_g, Traes_6AL_22C47FA58, TRAES3BF016200130CFD_g, Traes_2AS_F6F837425, TRAES3BF273200030CFD_g, Traes_7AS_0689E792C, Traes_4BL_B25B3CE481, Traes_7DS_5BC7069B8, Traes_2DS_D6FC51893, Traes_2BS_A4698146C,
Traes_2AS_2846306171, Traes_6AL_0DBCD91FC, Traes_2DS_4C8E5F416, Traes_2AL_9D1520CB8, TRAES3BF136600100CFD_g, Traes_4BL_840A609C1, Traes_5BL_3F1A389C5, Traes_7AS_FE1EDFC3A, Traes_2BS_26A879F69, Traes_4BL_3A8D63A20, Traes_7AS_1C89ABBED, TRAES3BF127900020CFD_g, Traes_2DS_4A48296FB, TRAES3BF097300020CFD_g, Traes_5BS_0A799BA9E, Traes_1BS_7ACA1C5B7, Traes_4AS_4910E9FC01, Traes_6DS_3440F07E1, Traes_3AL_B850349DA, Traes_7AS_722C376CF, Traes_3AL_700D19491, TRAES3BF082400080CFD_g, Traes_2BS_C2A6130B1, Traes_7AL_E29F805BB, Traes_5BL_38D5C4BE1,
TRAES3BF113400230CFD_g, Traes_7BL_7A7BC0D15, Traes_1BL_A93F9F079, TRAES3BF098800050CFD_g, TRAES3BF001100070CFD_g, Traes_5BL_DB79E4660, TRAES3BF016200170CFD_g, Traes_2AL_8123ADD82, Traes_7AL_F0AD673E0, Traes_1AS_C7D489C03, Traes_5BL_AC517158D, Traes_3B_AFADAD03B, TRAES3BF098400010CFD_g, Traes_5BL_719986F89, Traes_5BL_05AC7CEC0, Traes_4AS_9E4E24A67, Traes_6BL_D080DB2E7, Traes_5BL_F48D1D3C6, Traes_4DS_2E5D3C896, TRAES3BF053000040CFD_g, TRAES3BF111600220CFD_g, Traes_2AS_161086245, Traes_4DL_DE623DEE4, Traes_2AL_EC83AF698, Traes_4BS_26DE06685,
Traes_4BL_BA2E3A17E, Traes_5BL_A939C0E65, Traes_3AS_12D74A531, TRAES3BF014700010CFD_g, Traes_2DL_B501115F5, Traes_2AL_267139D49, Traes_6DL_91B628FEA, Traes_2BS_C2A6130B11, TRAES3BF110400050CFD_g, Traes_7BS_F3F4A8B2A, Traes_6AL_2A11939F7, Traes_2AL_E5FE0C513, Traes_2DL_14C8A084C, EPlTAEG00000002085, Traes_6AL_D76E4743E, TRAES3BF050800360CFD_g, Traes_7AS_64C50CBD5, Traes_2DL_868347615, Traes_2BL_1A28DC63E, Traes_2AL_2325B74B1, Traes_7DL_106F36D5F, Traes_1BS_21F8BB07C, Traes_7BL_3BDD853E4, Traes_2BS_D0218FFD5, Traes_2BS_97CACE855,
Traes_6DL_E7223752A, Traes_2BL_939853C70, TRAES3BF044200010CFD_g, Traes_5DL_1CD013FAD, Traes_1BL_E61918FA2, TRAES3BF175400030CFD_g, Traes_4DL_5CA017A98, TRAES3BF082500080CFD_g, Traes_1AL_3359873E7, Traes_2AL_002B271A1, Traes_7DS_6A373EBB2, Traes_6DL_FC2D4958C, Traes_6AS_CC814F9FC, Traes_3AL_30A9DFC2D, Traes_4DS_DA83A5E27, Traes_4BL_0B3145B8C, TRAES3BF050200020CFD_g, Traes_7BL_2DFE47C29, Traes_5DL_070AF3F74, Traes_6BL_299D6FB5D, Traes_4AL_3C7432A1E, Traes_5BL_B1C98E55D1, Traes_3DS_1BB6E34D8, Traes_4AS_928691B39, TRAES3BF032200070CFD_g,
Traes_6DL_2811F0947, Traes_2AS_F55AA664F, Traes_2DL_AD3EB2EAF, Traes_3AL_100F4B2F4, Traes_5BL_78106C798, Traes_2BS_659F9ABB9, Traes_2BS_AB08698CA, Traes_6AS_774DD61E7, Traes_5BL_761A415C4, Traes_2DS_5C64D0A42, Traes_1BS_150B8BF86, Traes_2DL_A45C8CE40, Traes_6DL_132CCCDA3, Traes_1BL_80739998F, TRAES3BF110400040CFD_g, Traes_5BL_78F1AF153, Traes_4BL_65AB61144, Traes_3AS_E281C380D, Traes_5DL_ACC3B2647, Traes_4DS_BABF96DAF, TRAES3BF082600100CFD_g, Traes_3AL_AAF026960, TRAES3BF001900010CFD_TG, Traes_1AS_3CA8D36FB, Traes_2BS_0DE7A84451,
Traes_5DL_CAF863FF3, Traes_5DL_4B8443BA3, Traes_4AS_1798FE6D6, Traes_1AL_E536A80CD, Traes_5BL_C57898165, Traes_4DS_EFA2D6F191, Traes_6AS_4106E8E28, TRAES3BF009700030CFD_g, Traes_7DL_CDAF10F3C, Traes_4AS_57A0BC13C, Traes_5DL_DF52B7CB3, Traes_7AL_1070DBD71, Traes_5BS_B2CD001D1, Traes_3B_5308A06F0, Traes_5BL_2CF53C06C, TRAES3BF268000080CFD_g, Traes_2DL_82737388E, Traes_2DL_2704A35AE1, Traes_4BL_BC8BE37B2, TRAES3BF101500010CFD_g, Traes_1BS_7DA4A5A45, Traes_2DL_6F62DB203, Traes_5BL_DECE49DFC, Traes_2BL_A723D3322, Traes_2AL_45E6314EF,
TRAES3BF037900040CFD_g, TRAES3BF077300040CFD_g, Traes_6AL_7E8A1BFBE, TRAES3BF042800040CFD_g, Traes_4DL_08EEED1A6, Traes_7DS_E98DB84F1, Traes_2DL_423A9E41F, Traes_2BL_ACF0323B6, Traes_4BS_D3F4E15A0, Traes_1BS_12A93E46E, Traes_4BL_07CA05030, Traes_5DL_50CF460AF, Traes_7DL_E7CF485E3, Traes_4AS_4A582A66D, TRAES3BF019000170CFD_g, TRAES3BF067800100CFD_g, Traes_5DS_ABFE876D4, TRAES3BF026100100CFD_g, Traes_3AS_FF831326D, Traes_4DL_AD8A8417E, Traes_5BL_0ED13E409, Traes_4AS_624BF384A, Traes_6DL_0A01E0496, Traes_5BL_12BD22902, Traes_6AS_73FD25F55,
Traes_2BS_FB8DAAE10, Traes_5BL_3FB508361, Traes_2AS_18BA58F8D, Traes_5BL_B25C017A2, Traes_6AL_59DB0218A, Traes_5BL_B602E1225, Traes_6AL_AA4DC0068, Traes_2AS_EC7E6EAF0, TRAES3BF091400040CFD_g, Traes_4AS_9E75BA67C, TRAES3BF278100150CFD_g, Traes_2AS_8054C8055, TRAES3BF024700340CFD_g, Traes_2AS_DDDAF2E70, Traes_1AL_77BAF092B, Traes_7BS_09FA6A6DD, Traes_6BS_27BE3E745, Traes_4DL_48A1D4A7B, Traes_1DL_8902C5092, Traes_2AL_ED3A12792, TRAES3BF058700010CFD_g, Traes_2AL_214E52293, Traes_5BS_E6B9F3872, Traes_6DL_A578F1B4E, Traes_6AL_D3D7214F1,
Traes_6DL_FDEF19C52, Traes_1BS_1F3A1A49E, TRAES3BF030400050CFD_g, Traes_4DS_151FB4C44, Traes_5BL_4DA7DB4B6, Traes_6AL_25B372525, Traes_5DL_159C015EA, EPlTAEG00000000268, Traes_2DS_2A52AD557, Traes_2AS_B365561A9, Traes_4AL_B17E37C59, Traes_6BL_4666DB059, TRAES3BF010700020CFD_g, TRAES3BF035300020CFD_g, TRAES3BF277500020CFD_g, Traes_2DL_0BAAC97CC, Traes_2AS_3D0A18D67, Traes_2BS_8ECA7EEB5, Traes_5BL_1FE0D3E39, Traes_6AS_E6F39D946, TRAES3BF048200040CFD_g, Traes_6DL_6AA267E0C, Traes_2BL_7D8F45AF6, Traes_6DS_718B6999D, TRAES3BF025200030CFD_g,
TRAES3BF044500040CFD_g, TRAES3BF066000070CFD_g, TRAES3BF110300010CFD_g, Traes_1DS_FA7FC5C3C, Traes_1AS_0032E498D, Traes_1AL_0404BC790, Traes_4AL_EDFBD3F2B, TRAES3BF016700080CFD_g, TRAES3BF093600060CFD_g, Traes_7AS_0DCB4D03F, Traes_5BL_53F131192, TRAES3BF091100110CFD_g, Traes_2BS_5045C640C, Traes_2DL_2BA15F9A7, Traes_7DL_C4F971C81, Traes_2BL_EEDFA00B6, Traes_2DL_6F77FE808, Traes_6AS_E600231F2, Traes_3AL_DC3D5F65E, Traes_2AL_271068570, TRAES3BF136700050CFD_g, Traes_7AL_3ACEF0277, Traes_2BL_8528DAC4D, Traes_5BL_1B4C7A539, Traes_2DS_470059BC4,
Traes_5DL_881BC0560, TRAES3BF093900030CFD_g, TRAES3BF146000020CFD_g, Traes_2BS_6DBBD382F, Traes_1BL_5BDD2154A, Traes_6DL_0FE23AAD8, Traes_5DL_AB1A474E7, Traes_4DS_7A0931693, Traes_1BL_1837085FF, TRAES3BF061200060CFD_g, Traes_4DL_6D841BCF3, Traes_6AL_FCD1059D4, Traes_6AS_990AA63BC, Traes_6DS_89C9025A4, TRAES3BF093900040CFD_g, Traes_2BS_1B0F27580, Traes_3AL_A60955C82, Traes_6AL_8AE9C3937, Traes_4BS_4B0618774, Traes_6DS_87E97B55C, Traes_2DL_E5836C740, TRAES3BF182600010CFD_g, Traes_5BL_0B54676EF, Traes_1DS_ADB14F6F8, Traes_6AL_041DBC606,
Traes_2AS_163C67BA9, Traes_2BS_C5CDBD022, Traes_4DL_3A7318C81, Traes_4DL_D51B20D29, Traes_4AL_001CD0D65, TRAES3BF169000010CFD_g, Traes_6AL_E2EBCA858, Traes_1AL_FCD002830, Traes_6DL_5B240331E, TRAES3BF012700050CFD_g, Traes_1DS_847CB932B, TRAES3BF093200190CFD_g, Traes_2AS_4EFA77404, Traes_2BS_8281050F1, Traes_4AL_F734C08BB, Traes_5DL_6841A51D8, TRAES3BF035200210CFD_g, Traes_2BS_D1734EDF9, Traes_4DL_689C345C8, TRAES3BF060400120CFD_g, TRAES3BF062500070CFD_g, Traes_1DL_1C25E3297, Traes_7DS_FC3851C11, Traes_1BS_749B35972, Traes_2BL_60EEC7AC7,
Traes_7DL_64AFFEA6E, TRAES3BF000400010CFD_g, Traes_5DS_2D675A073, Traes_5DS_A788AEF9D, Traes_3B_EB4EF9F7C2, Traes_7DS_5A5420706, Traes_2DS_61435DBF3, Traes_1DL_7657153A4, TRAES3BF091900010CFD_g, Traes_1BL_59629F72F, Traes_2AS_E0DBA9478, Traes_5DL_4DB54FD3E, Traes_6DL_D77071AD3, Traes_6DL_B564E88AB, TRAES3BF058500020CFD_g, Traes_5AL_1142DFC4B, Traes_2DL_995741941, Traes_3DS_CAACFE130, Traes_2DL_574435B1F, Traes_5DL_F8722FBDF, Traes_2DS_066867B0A, Traes_4AL_4B6A20EB3, EPlTAEG00000002525, Traes_1AL_F4304F02B, Traes_2BS_5EE1EB5E7,
TRAES3BF060400140CFD_g, Traes_2BS_C9C1D03CE, Traes_5BS_1D2221052, Traes_3AS_6AFEC038B, Traes_6DS_D904CE724, Traes_2AL_44D8A985E, Traes_6AS_6556FC3F3, TRAES3BF010200090CFD_g, Traes_6AS_118612103, Traes_5BL_E175CF194, Traes_4DL_1049A91B7, Traes_6DL_8BB85068F, Traes_3AS_660E144211, Traes_6BS_C0509A59B, Traes_6AS_F328F7C26, Traes_4BS_A3CD816EA, Traes_7BL_545172658, Traes_5DS_76E6AF4FE, Traes_7DS_BD778D8E0, TRAES3BF049800050CFD_g, TRAES3BF081300130CFD_g, Traes_6BL_F24527DB6, Traes_2BS_F7FBE9766, Traes_2DL_69016B703, TRAES3BF277500030CFD_g,
Traes_1DS_84A3B131A, Traes_5AS_070E2DEF1, Traes_2DL_219825195, Traes_4BS_282818F64, Traes_5DL_F89F21E65, Traes_5BL_B26F674CF, Traes_4DL_3CF0F1D10, TRAES3BF035500040CFD_g, TRAES3BF033200010CFD_g, Traes_2BL_3260D2BE8, Traes_2DS_57FEA8C69, Traes_2BS_56D42760D, Traes_2DL_F2C4569D7, Traes_5BL_BD06E9603, TRAES3BF060000120CFD_g, Traes_5AL_12D9258B4, Traes_1DS_A72C83E4B, Traes_6DL_ACE53A5E3, Traes_7AS_011FD2FF3, Traes_6DS_BCDF8B2A1, Traes_2AS_148119BAC, Traes_6AS_AFEEDC190, Traes_4BL_3D4AEBD47, Traes_2BL_C75302233, Traes_2AS_1DA0B1E24,
Traes_4AL_8A0FB93C1, Traes_4DL_97A158630, EPlTAEG00000006717, Traes_7AS_87D068627, Traes_1BS_A097EE9C8, Traes_5DL_7953B077C, Traes_3DL_927AB8E99, Traes_7AL_094506A5A, Traes_4DL_CC2F5925C, Traes_4AL_2E2B125F6, Traes_5DL_2F28515DE, TRAES3BF032500020CFD_g, Traes_6DL_9AACD64C4, Traes_4AL_286F71214, Traes_5DS_C84B93BE4, Traes_5DL_EDE3848B6, Traes_1AL_10C806632, Traes_3DL_7A9129E6B, Traes_4BS_3F9E5A44F, Traes_4DS_FCCB20EC5, Traes_5BS_62ED1B1AC, TRAES3BF089300020CFD_g, EPlTAEG00000009205, Traes_5DL_7FB62833B, Traes_6AL_4048F89A6,
Traes_3AS_970B910D4, Traes_5BL_0D3F2CF69, Traes_1BS_1EFA6F110, Traes_4AL_0021A0CA6, EPlTAEG00000006644, Traes_2BL_330B3E26C, Traes_5BL_D246200F4, Traes_6AL_100118C24, Traes_2BS_3897EB2E4, Traes_1AL_73C8CD119, Traes_1DS_2A6443F45, Traes_5AL_FD1216172, Traes_4BS_2EE4988CD, Traes_4AL_3BFAF2A1E, Traes_2AS_711BBD472, Traes_6AL_3964EC50D, Traes_2BS_31F130A79, Traes_6BL_A95D82BE3, Traes_5BS_EED958FCA, TRAES3BF007100060CFD_g, Traes_2DL_999590847, Traes_5BL_3A6B74A80, Traes_2DS_00B47A948, TRAES3BF080500080CFD_g, Traes_5AS_19B49D165,
Traes_5AS_9C7C92E71, Traes_3AS_782185466, TRAES3BF060500030CFD_g, Traes_5BL_E1D92F1FE, Traes_5BL_1D5084FF8, Traes_2BS_019FCAD9B1, TRAES3BF156000020CFD_g, Traes_6AS_FF978F899, Traes_4AL_EAAA8D2DB1, TRAES3BF021600190CFD_g, Traes_4AL_0BE08D907, Traes_2BL_7514768BD, Traes_1AL_E5466110E, Traes_1DS_CA4185D11, Traes_1AL_BF8F94429, EPlTAEG00000003946, Traes_1BL_FF827FAE21, EPlTAEG00000000141, Traes_2AS_FE675E180, TRAES3BF018800020CFD_g, EPlTAEG00000007384, TRAES3BF042200030CFD_g, TRAES3BF029600030CFD_g, Traes_7AL_41F79C9C61, TRAES3BF068900040CFD_g,
Traes_6DL_17A9E24AA, Traes_2AL_4A973896C, Traes_7AL_0FFE02C4C, Traes_2BS_B7485FFCE, Traes_6AL_9B873CB22, Traes_2AL_EC9A23F80, Traes_2AS_9D40BC062, Traes_1BS_DBA7A1040, Traes_5BL_11818F347, Traes_4BL_FBCD190E5, Traes_2BS_F5C1FCE3C, Traes_5DL_CE35746F9, Traes_4BL_B92B51F5D, Traes_6AS_6F306F27E, Traes_1AL_D10D533C3, TRAES3BF064500010CFD_g, Traes_1BL_681629423, Traes_3AL_1BD8A5747, Traes_4BL_866AD4CAB, TRAES3BF031900040CFD_g, Traes_5DL_42D1F9311, Traes_5AL_689B42D62, Traes_4AL_017DF1937, Traes_2BL_8154C9DFE1, Traes_5DL_7B9FFCCD6,
Traes_4DL_1AAF724AA1, TRAES3BF270500090CFD_g, Traes_1AL_65E83FAC2, Traes_1AL_B8A3FE7E8, Traes_5BL_AA72FE5C0, Traes_6AL_A89A7E7D1, Traes_5BS_2E3C6FD91, TRAES3BF052700400CFD_g, Traes_5DS_68BC2269E, Traes_2BL_4AEA2109C, Traes_7BL_44D3E9E5B, Traes_4DS_262C4EF9C, Traes_2DL_873EA2131, TRAES3BF019300180CFD_g, Traes_7BS_7FA361616, Traes_2DS_2A566C003, Traes_5BL_991C9C957, EPlTAEG00000007759, Traes_7BL_A7BC41079, Traes_4AL_6C152CCAE, Traes_7DL_C8D5535E3, Traes_5BL_D440CDD87, TRAES3BF037600010CFD_g, Traes_2BS_0E4C76A6B, Traes_7BS_51296674F,
Traes_5BS_80C46D9C4, Traes_4DS_D098CB30F, TRAES3BF074900040CFD_g, Traes_1AL_32CCF4E72, Traes_7BL_8BBD91D80, Traes_1AS_E8626D5071, Traes_5DL_009FCBE62, Traes_2BL_C0F91895A, TRAES3BF110100140CFD_g, Traes_7DL_F44B92045, Traes_2AL_D3B821ADA, TRAES3BF010400540CFD_g, Traes_2BL_2618ECC40, Traes_6AL_BD395873C, Traes_4DL_A24881480, Traes_4DL_FF6FE9998, Traes_1AL_70C1B9872, Traes_7DL_5462DBABE, EPlTAEG00000004989, Traes_2DS_92BCAA159, Traes_2BS_EB4CD637D, Traes_2AS_5B1902B61, TRAES3BF063300030CFD_g, Traes_4DL_C10F03458, Traes_2AS_4F59E520B,
TRAES3BF097600020CFD_g, Traes_3AS_F7562AE41, Traes_4DL_E18E8AE8F, Traes_4DL_F8222D880, TRAES3BF274500030CFD_g, TRAES3BF137900060CFD_g, TRAES3BF097000010CFD_g, Traes_3B_F4BDF6A19, Traes_2AL_6299E073E, Traes_4AS_E2D1D9E5D, TRAES3BF066700020CFD_g, Traes_1AS_2DC7C06F6, Traes_4BL_A11BD109C, Traes_2AS_812F96267, Traes_4BS_195968869, Traes_2DL_1B4F5722E, Traes_2BS_B4CB084ED, Traes_2BS_88E9A3BB7, Traes_5DL_C53F6D298, Traes_3AS_0EEEC9F94, Traes_4AL_1DC8B2EC7, Traes_2BL_7C0C6FA94, TRAES3BF073300100CFD_g, Traes_1BS_EA8691D57, Traes_3DS_4933D36D2,
TRAES3BF090900010CFD_TG, TRAES3BF139300020CFD_g, Traes_1DL_342EB914C, Traes_1BS_C63013E97, Traes_7DL_44FD83F01, Traes_2AL_37DC69E9B, Traes_3AL_BCC5B792C, Traes_1DS_B664B901C, Traes_1BL_7404B9D87, Traes_5DL_55A035FD4, Traes_5BL_F770B58BC, Traes_2AL_D9106B0A2, TRAES3BF169000110CFD_g, Traes_2DL_C7DC0EAAD, Traes_2BL_FC8887901, EPlTAEG00000004291, Traes_5BL_918FE261E, Traes_5BL_0F1D60826, Traes_2AL_BC7774554, Traes_4AL_886C5B810, Traes_7AS_2931045FA, Traes_1BS_A5299122E, Traes_5BS_735791EC5, Traes_4AS_6411D2E1F, TRAES3BF116100040CFD_g,
Traes_5BL_1DF722774, Traes_6BL_2104F03BC, Traes_2BL_78A2BAD13, Traes_2DL_4FC1937B0, TRAES3BF030100070CFD_g, TRAES3BF091400270CFD_g, Traes_2AL_CF83BE8B2, Traes_5BS_022CDBF84, Traes_2AL_FC6DD1383, Traes_3B_C401DD79B, Traes_1BL_7C6EDBB37, TRAES3BF007400060CFD_g, Traes_6DS_D88092670, Traes_4BL_A289962F61, TRAES3BF071300070CFD_g, Traes_3DL_5170D0C60, Traes_2BL_10D88197D, Traes_4BS_D7FFE9283, Traes_2DL_CE85DC5C0, Traes_5AL_32AD5D7C2, Traes_4AL_C218680D9, Traes_4DL_E4CF2BFBC, TRAES3BF031100010CFD_g, Traes_7AL_4462EEC73, Traes_7AS_EA2CCE18A,
TRAES3BF035900020CFD_g, Traes_6AL_EEA5F4238, Traes_4AL_C30406196, TRAES3BF108400040CFD_g, Traes_6AL_494EC8F6D, TRAES3BF016200070CFD_g, Traes_2BL_1F6F67F99, Traes_2BL_8F164996C, Traes_7DS_BD082DE29, Traes_3AL_517E3BA78, TRAES3BF026000020CFD_g, Traes_7DL_4F43DDCC2, Traes_4BL_EDA8441F6, Traes_6DL_21FCA7C5E, Traes_6BL_0043F2EE5, Traes_2BL_ABF17CFE0, TRAES3BF026700120CFD_g, Traes_5BL_528868B3A, Traes_5BL_12DDAD398, Traes_3DL_7DF55D426, Traes_2DL_113F21F4B, Traes_4DS_4E9831209, Traes_7DL_2C70F034C, TRAES3BF041100050CFD_g, Traes_3AS_90405374C,
TRAES3BF057400110CFD_g, TRAES3BF091800110CFD_g, TRAES3BF091300040CFD_g, Traes_6AS_F7D7B9DAF2, Traes_5BL_6A874CD8A, Traes_2BS_F7DCC979B, Traes_3AL_BCBA141A8, TRAES3BF023500020CFD_g, TRAES3BF005300020CFD_g, Traes_6BL_4D3C061DC, Traes_5BL_60921CDDB, Traes_4BL_CF3E56FCD, Traes_5BL_986C40092, Traes_4AL_F70256184, TRAES3BF081200010CFD_g, TRAES3BF117100010CFD_g, Traes_2AS_EE549925C, TRAES3BF094400110CFD_g, Traes_1AS_9623EDCAC, Traes_2BL_7B8C3E668, Traes_4AL_82D55AFF5, Traes_5DL_F6D37B14B, Traes_5BL_078A5DC9C, Traes_4BL_CCF058D02, Traes_2AS_90DFEE2F7,
Traes_4BL_A49A5AE66, TRAES3BF133900020CFD_g, Traes_4BL_6D714F995, Traes_7DL_BF9A4676A, Traes_7DL_162505318, TRAES3BF073300170CFD_g, Traes_4DS_3F0E500E4, Traes_2BL_F2D9B274E, TRAES3BF064800210CFD_g, Traes_6DL_E9B722006, Traes_2BS_4288624B8, TRAES3BF092100120CFD_g, Traes_4AS_A4B38E814, Traes_2DS_677AECF17, Traes_5BL_00AE8C934, Traes_7AS_0BE651186, Traes_5BL_6164B21A3, Traes_5DS_8471D9E4E, Traes_7AL_48612DFF5, Traes_1BS_EABA5126F, TRAES3BF096900170CFD_g, Traes_7DS_71AA80028, Traes_1BL_ECBAFB9A7, Traes_7BS_C6BD12CF8, EPlTAEG00000001891,
Traes_7AL_1D9152225, TRAES3BF089300020CFD_TG, Traes_1DS_F6BDFABDF, Traes_4AL_F9A80D06F, Traes_7AS_4EC7D579E, Traes_1BL_5AD7A51E2, Traes_7DL_2C4DB3FD2, TRAES3BF105400010CFD_g, Traes_3B_1B1E1E2B1, TRAES3BF122000040CFD_g, Traes_2DL_BB8506245, Traes_2DS_8DC30B6D2, Traes_6DL_4DA1FADE8, Traes_4AS_3BA48342F, TRAES3BF068600060CFD_g, Traes_2AL_783E45B6F, TRAES3BF077300120CFD_g, Traes_5DL_C93181356, TRAES3BF077300010CFD_g, Traes_4AL_1C6E2A6BF, Traes_2AL_57BF37A86, EPlTAEG00000001934, Traes_2DL_60E7852F7, Traes_5DL_849F808B4, TRAES3BF025100020CFD_g,
EPlTAEG00000001492, Traes_7DL_AF8F31A6B1, Traes_6DS_67371C5C8, TRAES3BF154000010CFD_g, TRAES3BF057800100CFD_g, Traes_7BS_09B890DD6, Traes_4BS_96BD83721, Traes_2DL_011A5420C, Traes_1BL_5F5FD0364, Traes_1DL_46C25B511, Traes_2BL_D0EB33D21, Traes_7DL_744723FC5, EPlTAEG00000000837, Traes_4AL_158B970F4, Traes_4BS_09485E907, EPlTAEG00000001403, Traes_5BL_2DDBAA0C2, Traes_4AL_8F26C77CE, Traes_4DS_B6DBAD859, TRAES3BF050900050CFD_g, Traes_6BL_80FE284F5, Traes_6AL_56964CC95, Traes_4DL_C4F5023ED, Traes_2AL_5D553BA8A, Traes_6DL_D0BE06357,
Traes_7DL_76227125D, Traes_4BS_170D314D9, Traes_4BS_A2C177155, Traes_4DL_3584DA4C7, Traes_3DL_25E1DC532, Traes_1AL_A4AD064F9, Traes_4DL_29E6D0103, TRAES3BF093600020CFD_TG, Traes_2BS_26A877813, Traes_2DS_64F37A63E, Traes_2DS_D0991BCED, Traes_4AS_1CDA71553, Traes_3DS_FEECE39D3, TRAES3BF025700050CFD_g, Traes_2AL_F974CFFC2, Traes_1DS_5373F0292, Traes_1AL_EB5141D4C, Traes_1DS_01434AA43, Traes_3AL_B0460F201, Traes_2AL_5C3A826A7, Traes_7DS_AA90D4B38, Traes_3AS_4B9462BD0, Traes_5BL_432E6B887, Traes_1DL_0EAF17A32, Traes_4AL_406C57F67,
Traes_4AL_F6BAD1FED, TRAES3BF068500060CFD_g, TRAES3BF060500150CFD_g, Traes_7DL_57AEB1E52, Traes_2AS_341ED2581, Traes_1DS_AAED6F7F3, Traes_4BS_CDB1B1097, Traes_2BL_ECE3DE61B, Traes_4BS_C9DB42895, Traes_6AL_A1B977040, TRAES3BF056800100CFD_g, TRAES3BF128500040CFD_g, Traes_1DL_E8307A954, Traes_2AS_43D77BC22, Traes_2AL_36E393772, EPlTAEG00000007822, Traes_7DS_9CE871B3D, Traes_2BS_C2509C703, Traes_5DL_E8A36241B1, EPlTAEG00000000007, Traes_1DS_34596D06E, Traes_4BS_B97779153, Traes_5BL_7AA2C52BB, Traes_4BS_B03ACA63D1, Traes_3B_2B45A100D,
Traes_6AL_EB83CBF47, Traes_4BL_F42F809FF, TRAES3BF073300020CFD_g, TRAES3BF077600110CFD_g, EPlTAEG00000008835, Traes_5BL_6864EDA59, TRAES3BF275000020CFD_g, Traes_2DL_12A863DC5, Traes_5AL_39CD4E904, Traes_2AL_CF07AD4C3, Traes_5BS_4BDF479A6, Traes_4AS_E68FE3E5E, Traes_4DS_ED23CCC93, Traes_5DL_DA76A0727, Traes_1BL_0C01933E1, Traes_4AL_949964316, Traes_2BS_8B3768783, Traes_6AL_288540CF3, TRAES3BF035000140CFD_g, Traes_5BS_8DC644A0D, Traes_1BS_83B054EC2, Traes_2DS_508DC9C66, Traes_4BL_96E367077, Traes_2DL_D3072C492, Traes_5DS_F1C27131D,
EPlTAEG00000007412, Traes_5AS_EC6FA1029, Traes_7DL_909A826A5, Traes_4AL_6DA775F02, Traes_6DS_6115C576B, Traes_7DL_5B4982EE31, Traes_1DS_F2A3DA31D, Traes_2DL_A89544879, Traes_1BS_B734EDEA7, TRAES3BF020500010CFD_g, Traes_4DS_80C6168FE, Traes_5BL_F265E1A7C1, Traes_2DL_D5377D922, Traes_2BS_9BF3F0F0D, Traes_4DS_A026CF9A5, Traes_4AL_24901C231, Traes_7DL_0C947064D, Traes_6AS_FD8F6B539, Traes_4BL_8C0E579F8, Traes_1DL_3E2A39D8E, Traes_1BS_A91580A151, TRAES3BF128500020CFD_g, Traes_6DS_1C92A445F, TRAES3BF026700030CFD_g, Traes_7DL_7C26F0DB1,
Traes_1BL_023898C19, TRAES3BF033000050CFD_g, Traes_2BS_5A2E83BF6, Traes_6BS_CC20739DE, Traes_5BL_6F6DB0191, Traes_2AL_39432DCB1, Traes_4DS_038802BEA, Traes_2BS_D580B56A3, TRAES3BF053500100CFD_g, Traes_5BL_84E737E97, Traes_7DS_E5A18AAA4, Traes_4DS_EC288617E, Traes_5BL_2ACDA9218, Traes_5AS_B366838EF, Traes_4BS_13C44FE57, Traes_4DL_7F8FA50E8, Traes_4DL_7E2F5F016, TRAES3BF011700130CFD_g, TRAES3BF030500080CFD_g, Traes_7AL_9846B6074, EPlTAEG00000008265, Traes_1BL_031846484, Traes_5BS_E406ABEC2, Traes_2BL_E02A83F66, Traes_2DL_B381A5370,
TRAES3BF024700060CFD_g, Traes_6AL_BF8A29206, TRAES3BF091700010CFD_g, Traes_2BL_7D792BF62, Traes_3DL_5381F84EF, Traes_4DL_599F12E56, Traes_4DL_EDC45A21F, TRAES3BF060400080CFD_g, Traes_2BS_44F785754, Traes_1BL_D7214C937, Traes_2BS_EED882884, Traes_2DL_EA1297A24, Traes_2DL_A665C45F0, TRAES3BF050500020CFD_g, Traes_4AL_D867856B8, Traes_6DL_B07415A76, Traes_2AL_137D54F9D, Traes_7DS_B010D4D1E, TRAES3BF118100080CFD_g, Traes_2BL_A86665F0E, Traes_2BS_C3D8CE069, TRAES3BF061600040CFD_g, Traes_6DL_24B9E65D8, Traes_7DL_7BB5D3468, EPlTAEG00000008711,
Traes_2DL_3E29013BB, Traes_7AS_7A7C1D8B7, Traes_2BL_13D8A54E4, Traes_1DL_CA3D844E5, Traes_5BL_02584B832, Traes_6DL_B03FAFDA0, Traes_4AL_C781BF843, Traes_4AL_922EC410A, Traes_4AS_7530AAEB4, Traes_6AL_9D8BA2351, Traes_7BL_CA9A2A92E, Traes_4AL_0C11BCA5D, Traes_2DL_3098F1277, TRAES3BF090000020CFD_g, Traes_4BL_C82E91F37, Traes_4BS_BD7AF055E, TRAES3BF114600060CFD_g, Traes_5DL_5087E701C, Traes_3AS_60F4494FC, Traes_5DL_83B2CD0A1, Traes_6AL_6FC0227CA, Traes_1BL_F618B0862, Traes_7DS_E2E326A44, Traes_7DL_B97485193, Traes_1AL_A19964E5C,
Traes_2DS_58A206074, TRAES3BF002300100CFD_g, Traes_5DS_464E38624, TRAES3BF048900200CFD_g, Traes_6DL_F502F2FFB, Traes_1BS_C19C8A810, Traes_1DS_F0DB03FEA, Traes_4AL_AAE3ED9CD, Traes_2DL_BC765BC5F, TRAES3BF110400060CFD_g, TRAES3BF074400040CFD_g, Traes_6DS_39D78B2B5, TRAES3BF069600270CFD_g, Traes_4BL_D86C06089, Traes_6BL_AE30312EA, Traes_4AS_0D2F16D3F, Traes_7DS_2BF9F77CA, EPlTAEG00000001067, TRAES3BF013900040CFD_g, Traes_2BL_8154C9DFE, Traes_6DL_BD6F626D5, Traes_4DS_6209B0B03, Traes_5DL_934AD0677, TRAES3BF052700050CFD_g, Traes_1BS_1EEE57162,
Traes_1AL_0631D049F, Traes_2BS_FC5218990, Traes_6AS_8E3BD132E, TRAES3BF110400090CFD_g, Traes_2BL_1528EA10B, Traes_5AL_D24A24C13, Traes_2DL_2A7F4D87B1, Traes_3AL_4EC74A033, TRAES3BF044400020CFD_g, Traes_7AS_0696B899B, Traes_5DL_98FA0887C, Traes_7DS_5F2A2C4B9, Traes_7BS_8C9735C60, Traes_6AL_6E642547B, Traes_7DS_529A62A3B, Traes_6AS_68AD15C6B, Traes_1AL_34404D5D8, TRAES3BF085700020CFD_g, Traes_4AL_A93675BD6, TRAES3BF037500070CFD_g, Traes_5BL_B0E6CD075, Traes_6AS_F7B50CFC61, Traes_4AL_CBBD3F409, Traes_5BL_4DE91A2BF, Traes_2BS_530AC6129,
Traes_5BL_A4DF3C30D, Traes_5BL_D8CCF54A5, TRAES3BF093700070CFD_g, TRAES3BF090800060CFD_g, Traes_7DL_3547B7B9A, Traes_1BL_0C23FD1FF, Traes_7AL_8765F32C5, Traes_2DS_A8EFEFC07, Traes_4DL_3849A9A5F, Traes_5DL_EE1D34501, Traes_5AL_F31CBCB0A, Traes_5AL_339349752, Traes_2BS_2FB6DB866, TRAES3BF116200190CFD_g, Traes_1AL_C67577AB2, Traes_5DL_487C54CF8, Traes_4DL_52B296C3B, Traes_6AS_1FFFE0120, TRAES3BF273300090CFD_g, Traes_4BS_28399C6C5, Traes_4DL_EE7E275C8, Traes_4DL_6C1E96E68, Traes_5BS_B41FDD6AA, TRAES3BF082100140CFD_g, Traes_4BS_217F02E63,
TRAES3BF080700040CFD_g, Traes_7DL_E587F7ACE, TRAES3BF030800040CFD_g, TRAES3BF116200080CFD_g, Traes_2BL_DFC4D31AC1, Traes_5AS_89F6247E7, Traes_1DS_FA545CED7, Traes_2AL_92B6B30FD, Traes_1AS_1A2A6C4FB1, Traes_5BL_4DB88EB25, Traes_7AS_63EDF80FB, Traes_2DL_9A5A4BC64, Traes_4DL_FA091BF47, Traes_7DS_3EE1E7974, Traes_1DS_3151CAEB0, Traes_1DL_428D56517, Traes_4BL_16A868FF7, Traes_6DS_93C7DA2261, Traes_1DL_26B94BE9A, Traes_3DL_BE884863B, Traes_1BL_73E5A673A, Traes_5BL_B435EDEF4, Traes_6AL_796B57628, Traes_2DL_E5E28F2C1, TRAES3BF058100200CFD_g
